UDP-L-arabinose biosynthesis in Manihot esculenta

Organism: Manihot esculenta. PlantSEED functional roles with their genes and reactions; genes were assigned by protein similarity to curated Arabidopsis enzymes.

UDP-arabinose 4-epimerase (EC 5.1.3.5)
  genes: cassava4.1_026795m, cassava4.1_008521m, cassava4.1_014649m
  UDP-L-arabinose <=> UDP-xylose
UDP-sugar pyrophosphorylase (EC 2.7.7.64)
  genes: cassava4.1_030904m, cassava4.1_006282m
  UTP + H+ + beta-L-Arabinose 1-phosphate <=> PPi + UDP-L-ARABINOSE
  PPi + UDPgalacturonate <=> UTP + H+ + D-Galacturonate 1-phosphate
  UTP + H+ + 1-Phospho-alpha-D-glucuronate <=> PPi + UDPglucuronate
L-arabinokinase (EC 2.7.1.46)
  genes: cassava4.1_000938m, cassava4.1_029200m
  ATP + alpha-L-Arabinose <=> ADP + H+ + beta-L-Arabinose 1-phosphate

Class: Carbohydrates

MetaCyc pathways covered: UDP-β-L-arabinose biosynthesis I (from UDP-α-D-xylose); UDP-β-L-arabinose biosynthesis II (from β-L-arabinose)